# Amino acid metabolism > glutamate group amino acid biosynthesis > glutamate-derived amino acids > ornithine > N-acetylglutamate-5-phosphate reductase

Organism: Glycine max
Source: MapMan bin assignment (MapMan store resource 533)

Genes assigned to this bin (3):
- LOC100801527 (probable N-acetyl-gamma-glutamyl-phosphate reductase, chloroplastic)
- glyma.09g127500
- LOC100788347 (probable N-acetyl-gamma-glutamyl-phosphate reductase, chloroplastic)

Identifier: 4.1.1.1.3
Parent bin: Amino acid metabolism > glutamate group amino acid biosynthesis > glutamate-derived amino acids > ornithine
